Protein lipoylation via endogenous pathway in Thalassolituus oleivorans MIL-1

Class: Protein modification. Proteins placed by automatic annotation (unreviewed entries).

Sub-pathway: protein N(6)-(lipoyl)lysine from octanoyl-[acyl-carrier-protein]
Step 1 of 2: lipoyl(octanoyl) transferase (EC 2.3.1.181). Genes: lipB (TOL_2894, M5E759)
  octanoyl-[ACP] + L-lysyl-[protein] = N(6)-octanoyl-L-lysyl-[protein] + holo-[ACP] + H(+) [RHEA:17665]
Step 2 of 2: lipoyl synthase (EC 2.8.1.8). Genes: lipA (TOL_2893, M5DUQ7)
  [[Fe-S] cluster scaffold protein carrying a second [4Fe-4S](2+) cluster] + N(6)-octanoyl-L-lysyl-[protein] + 2 oxidized [2Fe-2S]-[ferredoxin] + 2 S-adenosyl-L-methionine + 4 H(+) = [[Fe-S] cluster scaffold protein] + N(6)-[(R)-dihydrolipoyl]-L-lysyl-[protein] + 4 Fe(3+) + 2 hydrogen sulfide + 2 5'-deoxyadenosine + 2 L-methionine + 2 reduced [2Fe-2S]-[ferredoxin] [RHEA:16585]
